Pentose phosphate pathway in Methanococcoides methylutens MM1

Class: Carbohydrate degradation. Proteins placed by automatic annotation (unreviewed entries).

Sub-pathway: D-ribose 5-phosphate from D-ribulose 5-phosphate (non-oxidative stage)
Step 1 of 1: ribose-5-phosphate isomerase (EC 5.3.1.6). Genes: rpiA (MCMEM_1058, A0A0E3SQT5)
  aldehydo-D-ribose 5-phosphate = D-ribulose 5-phosphate [RHEA:14657]
